Organism: Marinobacter antarcticus. Proteins placed by automatic annotation (unreviewed entries).

Member: 3-hydroxyisobutyrate dehydrogenase (EC 1.1.1.31). Genes: SAMN05216369_3116 (A0A1M6V6F0)
  3-hydroxy-2-methylpropanoate + NAD(+) = 2-methyl-3-oxopropanoate + NADH + H(+) [RHEA:17681]

Pathway: L-valine degradation (amino-acid degradation) in Marinobacter antarcticus.
